Protein glycosylation in Auraticoccus cholistanensis

Class: Protein modification. Proteins placed by automatic annotation (unreviewed entries).

Other members. Genes: GC722_11465 (A0A6A9UUM8)
